Organism: Pseudonaja textilis. Proteins placed by automatic annotation (unreviewed entries).

Sub-pathway: succinyl-CoA from propanoyl-CoA
Step 1 of 3: propionyl-CoA carboxylase (EC 6.4.1.3). Genes: PCCA (A0A670YQT9)
  propanoyl-CoA + hydrogencarbonate + ATP = (S)-methylmalonyl-CoA + ADP + phosphate + H(+) [RHEA:23720]
  butanoyl-CoA + hydrogencarbonate + ATP = (2S)-ethylmalonyl-CoA + ADP + phosphate + H(+) [RHEA:59520]

Not placed at a step:
Other members. Genes: PCCA (A0A670Z0B4)

Pathway: propanoyl-CoA degradation (metabolic intermediate metabolism) in Pseudonaja textilis.
